Organism: Spizaetus tyrannus. Proteins placed by automatic annotation (unreviewed entries).

Sub-pathway: UMP from uridine
Step 1 of 1: uridine/cytidine kinase (EC 2.7.1.48). Genes: Uck1 (SPITYR_R07128, A0A7L0CBL6), Uckl1_0 (SPITYR_R00810, A0A7L0CE17)
  uridine + ATP = UMP + ADP + H(+) [RHEA:16825]
  cytidine + ATP = CMP + ADP + H(+) [RHEA:24674]
Step 1 of 1: uridine/cytidine kinase (EC 2.7.1.48). Genes: Uckl1_1 (SPITYR_R03962, A0A7L0CAS3), Uck2 (SPITYR_R07388, A0A7L0CB63)
  cytidine + ATP = CMP + ADP + H(+) [RHEA:24674]
  uridine + ATP = UMP + ADP + H(+) [RHEA:16825]

Sub-pathway: uracil from uridine (phosphorylase route)
Step 1 of 1: uridine phosphorylase (EC 2.4.2.3); pyrimidine-nucleoside phosphorylase (EC 2.4.2.2). Genes: Upp1 (SPITYR_R10076, A0A7L0BZ06)
  uridine + phosphate = alpha-D-ribose 1-phosphate + uracil [RHEA:24388]

Pathway: UMP biosynthesis via salvage pathway (pyrimidine metabolism) in Spizaetus tyrannus.
